Organism: Arabidopsis thaliana
Source: PlantRegMap

Targets from ChIP-seq or literature (3):
LFY, TFL1, AP1

Regulon: CAL targets
Transcription factor gene: AT1G26310
